A KEGG organism pathway
Organism: Mannheimia sp. USDA-ARS-USMARC-1261 (Prokaryotes > Bacteria > other Gammaproteobacteria > Mannheimia)
The steps and any description are KEGG's general ones. This genome's genes are matched to them by orthology.

Genes
* X781_4670: Transcription-repair-coupling factor [K03723; EC 5.6.2.4]
* X781_14020: UvrABC system protein A [K03701]
* X781_11810: UvrABC system protein B [K03702]
* X781_7800: UvrABC system protein C [K03703]
* X781_18290: DNA helicase II [K03657; EC 5.6.2.4]
* X781_13330: DNA polymerase I (POL I) [K02335; EC 2.7.7.7]
* X781_18220: DNA ligase [K01972; EC 6.5.1.2]

This pathway is Nucleotide excision repair - Mannheimia sp. USDA-ARS-USMARC-1261.
KEGG pathway mvr03420
Class: Genetic Information Processing > Replication and repair
